Organism: Dehalobacter CF, genome GCF_000305815.1 (Clostridia); 3 of 11 orthologous groups of one pathway present.

- Gld, Glucose 1-dehydrogenase (COG2303; EC 1.1.5.9): DCF50_RS11975 (WP_015044455.1, 430 aa)
- Gad, Gluconate dehydratase (COG4948; EC 4.2.1.39): DCF50_RS05340 (WP_015045140.1, 367 aa)
- GarK, Glycerate 2-kinase (COG1929; EC 2.7.1.165): DCF50_RS05005 (WP_015043026.1, 389 aa)
Not found in this genome: Gdh (COG1063), Gnl (COG3386), GntK (COG3265), GntF (COG1070), CutA (COG1529), CutB (COG1319), CutC (COG2080), GckA (COG2379)

Pathway or system: Non-phosphorylated Entner-Doudoroff pathway.
